One subsystem of AGORA2 Ruminococcaceae bacterium D16, a genome-scale metabolic model of Ruminococcaceae bacterium D16, version 2.01: 13 reactions and 21 genes.

1. acetylglutamate kinase, EC 2.7.2.8
   N-acetyl-L-glutamate(2-) + ATP -> N-acetyl-L-gamma-glutamyl phosphate(3-) + ADP  (cytosol)
   Genes: 552398.3.1816_19_1.peg
   MetaNetX MNXR382

2. N-acetylornithine carbamoyltransferase, EC 2.1.3.9
   N(2)-acetyl-L-ornithine + Carbamoyl phosphate -> N-Acetyl-L-citrulline + phosphate  (cytosol)
   Genes: 552398.3.peg.442
   MetaNetX MNXR8742

3. acetylornithine transaminase, EC 2.6.1.11
   N(2)-acetyl-L-ornithine + 2-Oxoglutarate <-> 2-acetamido-5-oxopentanoate + L-glutamate  (cytosol)
   Genes: 552398.3.1815_7.peg or 552398.3.440_7.peg
   MetaNetX MNXR30610

4. glutamate 5-kinase, EC 2.7.2.11
   ATP + L-glutamate -> ADP + L-Glutamate 5-phosphate  (cytosol)
   Genes: 552398.3.2459.peg
   MetaNetX MNXR32778

5. Glutamate-5-semialdehyde dehydrogenase, reversible, EC 1.2.1.41
   L-Glutamate 5-phosphate + H+ + NADPH <-> L-Glutamate 5-semialdehyde + NADP+ + phosphate  (cytosol)
   Genes: 552398.3.2460.peg
   MetaNetX MNXR2454

6. allophanate hydrolase, EC 3.5.1.54
   Allophanate + H2O + 3 H+ -> 2 CO2 + 2 Ammonium  (cytosol)
   Genes: (552398.3.peg.2326 and 552398.3.peg.2327) or (552398.3.peg.32 and 552398.3.peg.33)
   MetaNetX MNXR81667

7. arginine decarboxylase, EC 4.1.1.19
   L-arginine + H+ -> agmatinium(2+) + CO2  (cytosol)
   Genes: 552398.3.peg.2863
   MetaNetX MNXR778

8. agmatinase, EC 3.5.3.11
   agmatinium(2+) + H2O -> Putrescine + Urea  (cytosol)
   Genes: 552398.3.peg.2861
   MetaNetX MNXR558

9. L-Erythro-4-Hydroxyglutamate:2-Oxoglutarate Aminotransferase, EC 2.6.1.1
   2-Oxoglutarate + erythro-4-hydroxy-L-glutamate(1-) -> 4-hydroxy-2-oxoglutarate(2-) + L-glutamate  (cytosol)
   Genes: 552398.3.peg.1536 or 552398.3.peg.1629 or 552398.3.peg.2324 or 552398.3.peg.2890 or 552398.3.peg.3027 or 552398.3.peg.818
   MetaNetX MNXR33771

10. 2-dehydro-3-deoxy-phosphogluconate aldolase, EC 4.1.2.14
   4-hydroxy-2-oxoglutarate(2-) <-> glyoxylate + Pyruvate  (cytosol)
   Genes: 552398.3.peg.2897
   MetaNetX MNXR1487

11. 5-Methylthioribose-1-Phosphate Isomerase, EC 5.3.1.23
   5-Methylthio-5-deoxy-D-ribose 1-phosphate <-> 5-Methylthio-5-deoxy-D-ribulose 1-phosphate  (cytosol)
   Genes: 552398.3.peg.1779
   Rhea 19992; KEGG R04420; MetaNetX MNXR101759

12. L-ProlineNADP+ 5-oxidoreductase, EC 1.5.1.2
   NADP+ + L-proline <-> 1-Pyrroline-5-carboxylate + 2 H+ + NADPH  (cytosol)
   Genes: 552398.3.peg.2458
   MetaNetX MNXR7299

13. L-ProlineNAD+ 5-Oxidoreductase, EC 1.5.1.2, 1.5.99.8
   NAD+ + L-proline -> 1-Pyrroline-5-carboxylate + 2 H+ + NADH  (cytosol)
   Genes: 552398.3.peg.2458
   Rhea 14108; KEGG R01248; MetaNetX MNXR102303

Genes: 552398.3.1816_19_1.peg, 552398.3.peg.442, 552398.3.1815_7.peg, 552398.3.440_7.peg, 552398.3.peg.2861, 552398.3.peg.2326, 552398.3.peg.2327, 552398.3.peg.32, 552398.3.peg.33, 552398.3.peg.2863, 552398.3.peg.2897, 552398.3.peg.1536, 552398.3.peg.1629, 552398.3.peg.2324, 552398.3.peg.2890, 552398.3.peg.3027, 552398.3.peg.818, 552398.3.2460.peg, 552398.3.2459.peg, 552398.3.peg.1779, 552398.3.peg.2458

Subsystem: Arginine and proline metabolism